A KEGG organism pathway
Organism: Paenibacillus sp. JDR-2 (Prokaryotes > Bacteria > Bacilli > Paenibacillus)
The steps and any description are KEGG's general ones. This genome's genes are matched to them by orthology.

Reactions
* L-Asparagine => L-Aspartate. L-Asparagine + H2O <=> L-Aspartate + Ammonia (R00485, EC 3.5.1.1). Catalysed by L-asparaginase: Pjdr2_1070, Pjdr2_5900.
* Dhurrin => (S)-4-Hydroxymandelonitrile. Dhurrin + H2O <=> (S)-4-Hydroxymandelonitrile + beta-D-Glucose (R10035, EC 3.2.1.21). Catalysed by beta-glucosidase: Pjdr2_2000, Pjdr2_0228, Pjdr2_0846, Pjdr2_1931, Pjdr2_0317, Pjdr2_1175, Pjdr2_3629, Pjdr2_3630, Pjdr2_0838, Pjdr2_5108, Pjdr2_5112, Pjdr2_3676, Pjdr2_1850; beta-glucosidase: Pjdr2_2837.
* Glycine <=> L-Serine. 5,10-Methylenetetrahydrofolate + Glycine + H2O <=> Tetrahydrofolate + L-Serine (R00945, EC 2.1.2.1). Catalysed by glycine hydroxymethyltransferase: Pjdr2_5834.
* Prunasin => Mandelonitrile. Prunasin + H2O <=> Mandelonitrile + D-Glucose (R02558, EC 3.2.1.21). Catalysed by beta-glucosidase: Pjdr2_2000, Pjdr2_0228, Pjdr2_0846, Pjdr2_1931, Pjdr2_0317, Pjdr2_1175, Pjdr2_3629, Pjdr2_3630, Pjdr2_0838, Pjdr2_5108, Pjdr2_5112, Pjdr2_3676, Pjdr2_1850; beta-glucosidase: Pjdr2_2837.
* Amygdalin => Prunasin. Prunasin + D-Glucose <=> Amygdalin + H2O (R02985, EC 3.2.1.21). Catalysed by beta-glucosidase: Pjdr2_2000, Pjdr2_0228, Pjdr2_0846, Pjdr2_1931, Pjdr2_0317, Pjdr2_1175, Pjdr2_3629, Pjdr2_3630, Pjdr2_0838, Pjdr2_5108, Pjdr2_5112, Pjdr2_3676, Pjdr2_1850; beta-glucosidase: Pjdr2_2837.
* Lotaustralin => (2R)-2-Hydroxy-2-methylbutanenitrile. Lotaustralin + H2O <=> (2R)-2-Hydroxy-2-methylbutanenitrile + beta-D-Glucose (R10039, EC 3.2.1.21). Catalysed by beta-glucosidase: Pjdr2_2000, Pjdr2_0228, Pjdr2_0846, Pjdr2_1931, Pjdr2_0317, Pjdr2_1175, Pjdr2_3629, Pjdr2_3630, Pjdr2_0838, Pjdr2_5108, Pjdr2_5112, Pjdr2_3676, Pjdr2_1850; beta-glucosidase: Pjdr2_2837.
* Linamarin => Acetone cyanohydrin. Linamarin + H2O <=> Acetone cyanohydrin + beta-D-Glucose (R10040, EC 3.2.1.21). Catalysed by beta-glucosidase: Pjdr2_2000, Pjdr2_0228, Pjdr2_0846, Pjdr2_1931, Pjdr2_0317, Pjdr2_1175, Pjdr2_3629, Pjdr2_3630, Pjdr2_0838, Pjdr2_5108, Pjdr2_5112, Pjdr2_3676, Pjdr2_1850; beta-glucosidase: Pjdr2_2837.

Compounds on the reference map, across all species
Ammonia; Glycine; L-Aspartate; L-Serine; L-Phenylalanine; L-Tyrosine; L-Cysteine; L-Asparagine; L-Valine; Glutamate; L-Isoleucine; Formamide; Mandelonitrile; Prunasin; Hydrogen cyanide; Alanine; Linamarin; 3-Cyano-L-alanine; Acetone cyanohydrin; N-Hydroxy-L-tyrosine; (E)-2-Methylpropanal oxime; (S)-4-Hydroxymandelonitrile; (E)-4-Hydroxyphenylacetaldoxime; Dhurrin; 3-Aminopropiononitrile; gamma-Glutamyl-beta-cyanoalanine; alpha-Aminopropiononitrile; gamma-Amino-gamma-cyanobutanoate; gamma-Glutamyl-beta-aminopropiononitrile; Amygdalin; Lotaustralin; N,N-Dihydroxy-L-tyrosine; Phenylacetonitrile; (Z)-Phenylacetaldehyde oxime; (2R)-2-Hydroxy-2-methylbutanenitrile; (E)-2-Methylbutanal oxime; N-Hydroxy-L-phenylalanine; (E)-Phenylacetaldoxime; N,N-Dihydroxy-L-phenylalanine; N-Hydroxy-L-isoleucine; N,N-Dihydroxy-L-isoleucine; (Z)-2-Methylbutanal oxime; N-Hydroxy-L-valine; N,N-Dihydroxy-L-valine; (Z)-2-Methylpropanal oxime

The pathway described above: Cyanoamino acid metabolism - Paenibacillus sp. JDR-2
KEGG pathway pjd00460
Class: Metabolism > Metabolism of other amino acids

Related pathways
* Alanine, aspartate and glutamate metabolism; Glycine, serine and threonine metabolism; Cysteine and methionine metabolism; Valine, leucine and isoleucine biosynthesis; Tyrosine metabolism; Phenylalanine metabolism; beta-Alanine metabolism; Selenocompound metabolism; D-Amino acid metabolism; Glutathione metabolism; Nitrogen metabolism
